Pathway: Bacterial chemotaxis - Biomaibacter acetigenes
KEGG pathway bacg02030
Organism: Biomaibacter acetigenes (Prokaryotes > Bacteria > Clostridia > Biomaibacter)
The steps and any description are KEGG's general ones. This genome's genes are matched to them by orthology.
Only part of this genome's gene assignments is listed here.
Class: Cellular Processes > Cell motility

[Interactions and regulation (reference wiring, genes placed by orthology)]
D2962_02350 [cheA]/D2962_07490 [cheA]/D2962_15150 [cheA] activates cheB by phosphorylation.
D2962_07500 [cheC] binds D2962_07505 [cheD].

[Genes]
D2962_02345: protein-glutamate O-methyltransferase CheR [K00575; EC 2.1.1.80]
D2962_08435: protein-glutamate O-methyltransferase CheR [K00575; EC 2.1.1.80]
D2962_15140: protein-glutamate O-methyltransferase CheR [K00575; EC 2.1.1.80]
fliG (D2962_07365): flagellar motor switch protein FliG [K02410]
fliM (D2962_07430): flagellar motor switch protein FliM [K02416]
fliY (D2962_07435): flagellar motor switch protein FliN [K02417]
D2962_02350: response regulator [K03407; EC 2.7.13.3]
D2962_07490: chemotaxis protein CheA [K03407; EC 2.7.13.3]
D2962_15150: chemotaxis protein CheA [K03407; EC 2.7.13.3]
D2962_07500: chemotaxis protein CheC [K03410]
D2962_07505: chemotaxis protein CheD [K03411; EC 3.5.1.44]
cheB (D2962_04030): chemotaxis-specific protein-glutamate methyltransferase CheB [K03412; EC 3.1.1.61, 3.5.1.44]
cheB (D2962_15135): chemotaxis-specific protein-glutamate methyltransferase CheB [K03412; EC 3.1.1.61, 3.5.1.44]
